DTTP biosynthesis in Pseudomonas syringae pv. pisi str. 1704B

Class: Pyrimidine metabolism. Proteins placed by automatic annotation (unreviewed entries).

Member: thymidylate synthase (EC 2.1.1.45). Genes: thyA (PSYPI_15128, F3G990)
  dUMP + (6R)-5,10-methylene-5,6,7,8-tetrahydrofolate = 7,8-dihydrofolate + dTMP [RHEA:12104]
